Pathway: Other types of O-glycan biosynthesis - Leucobacter viscericola
KEGG pathway lvi00514
Organism: Leucobacter viscericola (Prokaryotes > Bacteria > Actinomycetota > Leucobacter)
Derived from the reference map by orthology, which does not show that the pathway is active here.
Class: Metabolism > Glycan biosynthesis and metabolism

[Reactions]
* Dolichyl phosphate D-mannose + [Protein]-L-serine <=> Dolichyl phosphate + G13027 (R07620, EC 2.4.1.109). Catalysed by dolichyl-phosphate-mannose-protein mannosyltransferase: G7068_12915.
